Organism: Zostera marina
Source: MapMan bin assignment (PLAZA 5.0)

L-lactate dehydrogenase (4):
Zosma06g19820, Zosma06g03590, Zosma06g03600, Zosma06g03570

MapMan bin: Carbohydrate metabolism > fermentation > lactic acid fermentation
Identifier: 3.11.2
Parent bin: Carbohydrate metabolism > fermentation
Child terms with annotated genes: Carbohydrate metabolism > fermentation > lactic acid fermentation > L-lactate dehydrogenase (4)
